One subsystem of phaeogem Halopteris paniculata, a genome-scale metabolic model of Halopteris paniculata: 5 reactions and 10 genes.

1. RXN-18461
   a decanoyl-[acp] + dioxygen -> a (2E)-dec-2-enoyl-[acp] + hydrogen peroxide  (cytosol)
   Genes: H_paniculata_contig2147_5653_1

2. RXN0-2141
   a (3Z)-dec-3-enoyl-[acp] + a malonyl-[acp] + H+ -> a (5Z)-3-oxododec-5-enoyl-[acp] + a soluble [acyl-carrier protein] + CO2  (cytosol)
   Genes: H_paniculata_contig6150_13865_1

3. RXN0-2142
   a (5Z)-3-oxododec-5-enoyl-[acp] + NADPH + H+ -> a (3R,5Z)-3-hydroxydodec-5-enoyl-[acp] + NADP+  (cytosol)
   Genes: (H_paniculata_contig42378_10835_1) or (H_paniculata_contig18_4341_1) or (H_paniculata_contig15976_3464_1) or (H_paniculata_contig1301_1891_1) or (H_paniculata_contig1722_4022_1)

4. RXN0-2144
   a (3R,5Z)-3-hydroxydodec-5-enoyl-[acp] -> H2O + a (2E,5Z)-dodeca-3,5-dienoyl-[acp]  (cytosol)
   Genes: H_paniculata_contig8360_16377_1

5. RXN0-2145
   a (2E,5Z)-dodeca-3,5-dienoyl-[acp] + NADH + H+ -> NAD+ + a (5Z)-dodec-5-enoyl-[acp]  (cytosol)
   Genes: (H_paniculata_contig1091_594_1) or (H_paniculata_contig176_4187_1)

Genes: H_paniculata_contig2147_5653_1, H_paniculata_contig6150_13865_1, H_paniculata_contig42378_10835_1, H_paniculata_contig18_4341_1, H_paniculata_contig15976_3464_1, H_paniculata_contig1301_1891_1, H_paniculata_contig1722_4022_1, H_paniculata_contig8360_16377_1, H_paniculata_contig1091_594_1, H_paniculata_contig176_4187_1

Subsystem: (5Z)-dodecenoate biosynthesis II